1,4-dihydroxy-2-naphthoate biosynthesis in Ramlibacter lithotrophicus

Class: Quinol/quinone metabolism. Proteins placed by automatic annotation (unreviewed entries).

Sub-pathway: 1,4-dihydroxy-2-naphthoate from chorismate
Step 6 of 7: 1,4-dihydroxy-2-naphthoyl-CoA synthase (EC 4.1.3.36). Genes: badI (RAMLITH_18865, A0A7X6DIN6)
  2-succinylbenzoyl-CoA + H(+) = 1,4-dihydroxy-2-naphthoyl-CoA + H2O [RHEA:26562]
